Organism: Emticicia agri. Proteins placed by automatic annotation (unreviewed entries).

Sub-pathway: protein N(6)-(lipoyl)lysine from octanoyl-[acyl-carrier-protein]
Step 1 of 2: lipoyl(octanoyl) transferase (EC 2.3.1.181). Genes: lipB (EWM59_15355, A0A4Q5LY38)
  octanoyl-[ACP] + L-lysyl-[protein] = N(6)-octanoyl-L-lysyl-[protein] + holo-[ACP] + H(+) [RHEA:17665]
Step 2 of 2: lipoyl synthase (EC 2.8.1.8). Genes: lipA (EWM59_24505, A0A4Q5LTW6)
  [[Fe-S] cluster scaffold protein carrying a second [4Fe-4S](2+) cluster] + N(6)-octanoyl-L-lysyl-[protein] + 2 oxidized [2Fe-2S]-[ferredoxin] + 2 S-adenosyl-L-methionine + 4 H(+) = [[Fe-S] cluster scaffold protein] + N(6)-[(R)-dihydrolipoyl]-L-lysyl-[protein] + 4 Fe(3+) + 2 hydrogen sulfide + 2 5'-deoxyadenosine + 2 L-methionine + 2 reduced [2Fe-2S]-[ferredoxin] [RHEA:16585]

Pathway: protein lipoylation via endogenous pathway (protein modification) in Emticicia agri.
